Organism: Solanum tuberosum
Source: MapMan bin assignment (PLAZA 5.0)

Genes assigned to this bin (2):
- LOC102594460 (chlorophyllide a oxygenase, chloroplastic)
- LOC102592765 (chlorophyllide a oxygenase, chloroplastic)

MapMan bin: Coenzyme metabolism > chlorophyll metabolism > chlorophyll biosynthesis > chlorophyllide a oxygenase (CAO)
Identifier: 7.13.1.6
Parent bin: Coenzyme metabolism > chlorophyll metabolism > chlorophyll biosynthesis
